One subsystem of AGORA2 Acinetobacter guillouiae KCTC 23200, a genome-scale metabolic model of Acinetobacter guillouiae KCTC 23200, version 2.01: 3 reactions and 7 genes.

1. Superoxide Dismutase, EC 1.15.1.1
   2 proton + 2 superoxide → Hydrogen peroxide + O2  (cytosol)
   Genes: TR14_RS03655 or TR14_RS13740 or TR14_RS06120

2. hydrogen peroxide reductase (thioredoxin), EC 1.11.1.7
   Hydrogen peroxide + Reduced thioredoxin → 2 Water + Oxidized thioredoxin  (cytosol)
   Genes: TR14_RS19060 or TR14_RS00735 or TR14_RS05395

3. Hydrogen-Peroxide:Hydrogen-Peroxide Oxidoreductase Ec:1.11.1.6
   2 Hydrogen peroxide → 2 Water + O2  (cytosol)
   Genes: TR14_RS05740

Genes: TR14_RS03655, TR14_RS13740, TR14_RS06120, TR14_RS19060, TR14_RS00735, TR14_RS05395, TR14_RS05740

Subsystem: ROS detoxification